# Cell cycle > regulation > cyclin-dependent kinase inhibitor activities > SIM-type inhibitor

Organism: Arabidopsis thaliana
Source: MapMan bin assignment (Mercator4 X4, Ensembl Plants 39)

Genes assigned to this bin (10):
- AT1G07500 (uncharacterized protein)
- AT1G08180 (cyclin-dependent kinase inhibitor)
- AT1G10690 (cyclin-dependent kinase inhibitor)
- AT1G51355 (cyclin-dependent kinase inhibitor SMR3-like protein)
- AT1G60783 (cyclin-dependent kinase inhibitor SMR2-like protein)
- AT2G37610 (uncharacterized protein)
- AT3G20898 (uncharacterized protein)
- AT3G27630 (cyclin-dependent kinase inhibitor SMR3-like protein)
- AT5G02220 (cyclin-dependent kinase inhibitor)
- AT5G40460 (cyclin-dependent kinase inhibitor SMR3-like protein)

Identifier: 13.1.3.2
Parent bin: Cell cycle > regulation > cyclin-dependent kinase inhibitor activities
